Tryptophan metabolism - Hippoglossus hippoglossus (Atlantic halibut)
KEGG pathway hhip00380
Organism: Hippoglossus hippoglossus (Atlantic halibut) (Eukaryotes > Animals > Fishes > other Teleostei)
Derived from the reference map by orthology, which does not show that the pathway is active here.
Class: Metabolism > Amino acid metabolism

Tryptophan metabolism, tryptophan => kynurenine => 2-aminomuconate (module M00038, complete in this genome)
Step 1: L-Tryptophan => L-Formylkynurenine. L-Tryptophan + Oxygen <=> L-Formylkynurenine (R00678, EC 1.13.11.11, 1.13.11.52). Catalysed by tryptophan 2,3-dioxygenase: tdo2a (117769536); indoleamine 2,3-dioxygenase: ido1 (117768409), 117775696.
Step 2: L-Formylkynurenine => L-Kynurenine. L-Formylkynurenine + H2O <=> Formate + L-Kynurenine (R01959, EC 3.5.1.9). Catalysed by arylformamidase: afmid (117777454).
Step 3: L-Kynurenine => 3-Hydroxy-L-kynurenine. L-Kynurenine + Oxygen + NADPH + H+ <=> 3-Hydroxy-L-kynurenine + NADP+ + H2O (R01960, EC 1.14.13.9). Catalysed by kynurenine 3-monooxygenase: 117775832.
Step 4: 3-Hydroxy-L-kynurenine => 3-Hydroxyanthranilate. 3-Hydroxy-L-kynurenine + H2O <=> 3-Hydroxyanthranilate + L-Alanine (R02668, EC 3.7.1.3). Catalysed by kynureninase: kynu (117775839).
Step 5: 3-Hydroxyanthranilate => 2-Amino-3-carboxymuconate semialdehyde. 3-Hydroxyanthranilate + Oxygen <=> 2-Amino-3-carboxymuconate semialdehyde (R02665, EC 1.13.11.6). Catalysed by 3-hydroxyanthranilate 3,4-dioxygenase: haao (117775242).
Step 6: 2-Amino-3-carboxymuconate semialdehyde => 2-Aminomuconate semialdehyde. 2-Amino-3-carboxymuconate semialdehyde <=> 2-Aminomuconate semialdehyde + CO2 (R04323, EC 4.1.1.45). Catalysed by aminocarboxymuconate-semialdehyde decarboxylase: acmsd (117754566).
Step 7: 2-Aminomuconate semialdehyde => 2-Aminomuconate. 2-Aminomuconate semialdehyde + NAD+ + H2O <=> 2-Aminomuconate + H+ + NADH (R03889, EC 1.2.1.32). Catalysed by aminomuconate-semialdehyde dehydrogenase: aldh8a1 (117758016).

Melatonin biosynthesis, animals, tryptophan => serotonin => melatonin (module M00037, complete in this genome)
Step 1: L-Tryptophan => 5-Hydroxy-L-tryptophan. Tetrahydrobiopterin + L-Tryptophan + Oxygen <=> 5-Hydroxy-L-tryptophan + Dihydrobiopterin + H2O (R01814, EC 1.14.16.4). Catalysed by tryptophan 5-monooxygenase: tph1a (117762606), tph2 (117762648).
Step 2: 5-Hydroxy-L-tryptophan => Serotonin. 5-Hydroxy-L-tryptophan <=> Serotonin + CO2 (R02701, EC 4.1.1.28). Catalysed by aromatic-L-amino-acid/L-tryptophan decarboxylase: ddc (117777304).
Step 3: Serotonin => N-Acetylserotonin. Acetyl-CoA + Serotonin <=> CoA + N-Acetylserotonin (R02911, EC 2.3.1.87). Catalysed by arylalkylamine N-acetyltransferase: aanat1 (117763112), 117766279, aanat2 (117766473).
Step 4: N-Acetylserotonin => Melatonin. S-Adenosyl-L-methionine + N-Acetylserotonin <=> S-Adenosyl-L-homocysteine + Melatonin (R03130, EC 2.1.1.4). Catalysed by acetylserotonin O-methyltransferase: asmt (117755464), asmt2 (117756740).

Further reactions
  L-Tryptophan => Tryptamine. L-Tryptophan <=> Tryptamine + CO2 (R00685, EC 4.1.1.105, 4.1.1.28). Catalysed by aromatic-L-amino-acid/L-tryptophan decarboxylase: ddc.
  3-Hydroxyanthranilate => Cinnavalininate. 2 3-Hydroxyanthranilate + 4 Oxygen <=> Cinnavalininate + 2 Superoxide + 2 Hydrogen peroxide + 2 H+ (R02670, EC 1.11.1.6). Catalysed by catalase: cat (117763812).
  Indole-3-acetaldehyde => Indole-3-acetate. Indole-3-acetaldehyde + NAD+ + H2O <=> Indole-3-acetate + NADH + H+ (R02678, EC 1.2.1.3). Catalysed by aldehyde dehydrogenase (NAD+): aldh16a1 (117766166), 117773416, aldh3a2b (117774509), 117776925; aldehyde dehydrogenase family 9 member A1: aldh9a1a.1 (117759770), aldh9a1b (117778156); aldehyde dehydrogenase family 7 member A1: aldh7a1 (117760379).
  L-Tryptophan => Indolepyruvate. L-Tryptophan + H2O + Oxygen <=> Indolepyruvate + Ammonia + Hydrogen peroxide (R00677, EC 1.4.3.2). Catalysed by L-amino-acid oxidase: 117752108, 117752109, 117752194, il4i1 (117772864).
  L-Formylkynurenine => Formylanthranilate. L-Formylkynurenine + H2O <=> Formylanthranilate + L-Alanine (R03936, EC 3.7.1.3). Catalysed by kynureninase: kynu.
  Formylanthranilate => Anthranilate. Formylanthranilate + H2O <=> Formate + Anthranilate (R00988, EC 3.5.1.9). Catalysed by arylformamidase: afmid.
  L-Kynurenine => Anthranilate. L-Kynurenine + H2O <=> Anthranilate + L-Alanine (R00987, EC 3.7.1.3). Catalysed by kynureninase: kynu.
  L-Kynurenine => 4-(2-Aminophenyl)-2,4-dioxobutanoate. L-Kynurenine + 2-Oxoglutarate <=> 4-(2-Aminophenyl)-2,4-dioxobutanoate + L-Glutamate (R01956, EC 2.6.1.7). Catalysed by kynurenine---oxoglutarate transaminase / cysteine-S-conjugate beta-lyase / glutamine---phenylpyruvate transaminase: 117760520, kyat1 (117771551); kynurenine/2-aminoadipate aminotransferase: aadat (117751877).
  3-Hydroxy-L-kynurenine => 4-(2-Amino-3-hydroxyphenyl)-2,4-dioxobutanoate. 3-Hydroxy-L-kynurenine + 2-Oxoglutarate <=> 4-(2-Amino-3-hydroxyphenyl)-2,4-dioxobutanoate + L-Glutamate (R04171, EC 2.6.1.7). Catalysed by kynurenine---oxoglutarate transaminase / cysteine-S-conjugate beta-lyase / glutamine---phenylpyruvate transaminase: 117760520, kyat1; kynurenine/2-aminoadipate aminotransferase: aadat.
  3-Hydroxykynurenamine => 4,8-Dihydroxyquinoline. 3-Hydroxykynurenamine + Oxygen <=> 4,8-Dihydroxyquinoline + Ammonia + Hydrogen peroxide (R04907, EC 1.4.3.4). Catalysed by monoamine oxidase: 117772055.
  2-Oxoadipate => Glutaryl-CoA. 2-Oxoadipate + CoA + NAD+ <=> Glutaryl-CoA + CO2 + NADH + H+ (R01933, EC 1.2.1.-). Catalysed by dihydrolipoyl dehydrogenase: dldh (117763089); 2-oxoglutarate dehydrogenase E2 component (dihydrolipoamide succinyltransferase): dlst (117756051), 117757959; 2-oxoadipate dehydrogenase E1 component: dhtkd1 (117763866).
  Glutaryl-CoA => Crotonoyl-CoA. Glutaryl-CoA + Electron-transferring flavoprotein <=> Crotonoyl-CoA + Reduced electron-transferring flavoprotein + CO2 (R02488, EC 1.3.8.6). Catalysed by glutaryl-CoA dehydrogenase: gcdha (117752078), 117765842.
  Crotonoyl-CoA => (S)-3-Hydroxybutanoyl-CoA. (S)-3-Hydroxybutanoyl-CoA <=> Crotonoyl-CoA + H2O (R03026, EC 4.2.1.17). Catalysed by enoyl-CoA hydratase: echs1 (117775955); enoyl-CoA hydratase / 3-hydroxyacyl-CoA dehydrogenase / 3,2-trans-enoyl-CoA isomerase: ehhadh (117755359); enoyl-CoA hydratase / long-chain 3-hydroxyacyl-CoA dehydrogenase: hadhab (117756355).
  (S)-3-Hydroxybutanoyl-CoA => Acetoacetyl-CoA. (S)-3-Hydroxybutanoyl-CoA + NAD+ <=> Acetoacetyl-CoA + NADH + H+ (R01975, EC 1.1.1.35). Catalysed by 3-hydroxyacyl-CoA dehydrogenase: hadh (117768789); enoyl-CoA hydratase / 3-hydroxyacyl-CoA dehydrogenase / 3,2-trans-enoyl-CoA isomerase: ehhadh.
  Acetoacetyl-CoA => Acetyl-CoA. 2 Acetyl-CoA <=> CoA + Acetoacetyl-CoA (R00238, EC 2.3.1.9). Catalysed by acetyl-CoA C-acetyltransferase: acat2 (117758115), acat1 (117774364).
  5-Hydroxy-L-tryptophan => 5-Hydroxy-N-formylkynurenine. 5-Hydroxy-L-tryptophan + Oxygen <=> 5-Hydroxy-N-formylkynurenine (R02702, EC 1.13.11.52). Catalysed by indoleamine 2,3-dioxygenase: ido1, 117775696.
  5-Hydroxy-N-formylkynurenine => 5-Hydroxykynurenine. 5-Hydroxy-N-formylkynurenine + H2O <=> 5-Hydroxykynurenine + Formate (R04911, EC 3.5.1.9). Catalysed by arylformamidase: afmid.
  5-Hydroxykynurenine => 5-Hydroxykynurenamine. 5-Hydroxykynurenamine + CO2 <=> 5-Hydroxykynurenine (R04909, EC 4.1.1.28). Catalysed by aromatic-L-amino-acid/L-tryptophan decarboxylase: ddc.
  5-Hydroxykynurenamine => 4,6-Dihydroxyquinoline. 5-Hydroxykynurenamine + H2O + Oxygen <=> 4,6-Dihydroxyquinoline + Ammonia + Hydrogen peroxide + H2O (R04908, EC 1.4.3.4). Catalysed by monoamine oxidase: 117772055.
  Serotonin => 5-Hydroxyindoleacetaldehyde. Serotonin + H2O + Oxygen <=> 5-Hydroxyindoleacetaldehyde + Ammonia + Hydrogen peroxide (R02908, EC 1.4.3.4). Catalysed by monoamine oxidase: 117772055.
  5-Hydroxyindoleacetaldehyde => 5-Hydroxyindoleacetate. 5-Hydroxyindoleacetaldehyde + NAD+ + H2O <=> 5-Hydroxyindoleacetate + H+ + NADH (R04903, EC 1.2.1.3). Catalysed by aldehyde dehydrogenase (NAD+): aldh16a1, 117773416, aldh3a2b, 117776925; aldehyde dehydrogenase family 9 member A1: aldh9a1a.1, aldh9a1b; aldehyde dehydrogenase family 7 member A1: aldh7a1.
  5-Hydroxyindoleacetate => 5-Methoxyindoleacetate. S-Adenosyl-L-methionine + 5-Hydroxyindoleacetate <=> S-Adenosyl-L-homocysteine + 5-Methoxyindoleacetate (R04905, EC 2.1.1.4). Catalysed by acetylserotonin O-methyltransferase: asmt, asmt2.
  5-Hydroxyindoleacetaldehyde => 5-Hydroxyindoleacetate. 5-Hydroxyindoleacetaldehyde + Oxygen + H2O <=> 5-Hydroxyindoleacetate + Hydrogen peroxide (R04904, EC 1.2.3.1). Catalysed by aldehyde oxidase: aox6 (117778377), aox5 (117778544).
  Serotonin => Formyl-5-hydroxykynurenamine. Serotonin + Oxygen <=> Formyl-5-hydroxykynurenamine (R02909, EC 1.13.11.52). Catalysed by indoleamine 2,3-dioxygenase: ido1, 117775696.
  Melatonin => Formyl-N-acetyl-5-methoxykynurenamine. Melatonin + Oxygen <=> Formyl-N-acetyl-5-methoxykynurenamine (R03628, EC 1.13.11.52). Catalysed by indoleamine 2,3-dioxygenase: ido1, 117775696.
  Melatonin => 6-Hydroxymelatonin. Melatonin + [Reduced NADPH---hemoprotein reductase] + Oxygen <=> 6-Hydroxymelatonin + [Oxidized NADPH---hemoprotein reductase] + H2O (R03629, EC 1.14.14.1). Catalysed by cytochrome P450 family 1 subfamily B1: cyp1b1 (117775246).
  Tryptamine => Indole-3-acetaldehyde. Tryptamine + H2O + Oxygen <=> Indole-3-acetaldehyde + Ammonia + Hydrogen peroxide (R02173, EC 1.4.3.22, 1.4.3.4). Catalysed by monoamine oxidase: 117772055; diamine oxidase: aoc1 (117753890).

Modules complete in this genome
  Melatonin biosynthesis, animals, tryptophan => serotonin => melatonin (M00037)
  Tryptophan metabolism, tryptophan => kynurenine => 2-aminomuconate (M00038)
  NAD biosynthesis, tryptophan => quinolinate => NAD (M00912)
